# Sulfur metabolism - Variovorax boronicumulans
KEGG pathway vbo00920
Organism: Variovorax boronicumulans (Prokaryotes > Bacteria > Betaproteobacteria > Variovorax)
The steps and any description are KEGG's general ones. This genome's genes are matched to them by orthology.
Class: Metabolism > Energy metabolism

Sulfur is an essential element for life and the metabolism of organic sulfur compounds plays an important role in the global sulfur cycle. Sulfur occurs in various oxidation states ranging from +6 in sulfate to -2 in sulfide (H2S). Sulfate reduction can occur in both an energy consuming assimilatory pathway and an energy producing dissimilatory pathway. The assimilatory pathway, which is found in a wide range of organisms, produces reduced sulfur compounds for the biosynthesis of S-containing amino acids and does not lead to direct excretion of sulfide. In the dissimilatory pathway, which is restricted to obligatory anaerobic bacterial and archaeal lineages, sulfate (or sulfur) is the terminal electron acceptor of the respiratory chain producing large quantities of inorganic sulfide. Both pathways start from the activation of sulfate by reaction with ATP to form adenylyl sulfate (APS). In the assimilatory pathway APS is converted to 3'-phosphoadenylyl sulfate (PAPS) and then reduced to sulfite, and sulfite is further reduced to sulfide by the assimilatory sulfite reductase. In the dissimilatory pathway APS is directly reduced to sulfite, and sulfite is further reduced to sulfide by the dissimilatory sulfite reductase. The capacity for oxidation of sulfur is quite widespread among bacteria and archaea, comprising phototrophs and chemolithoautotrophs. The SOX (sulfur-oxidation) system is a well-known sulfur oxidation pathway and is found in both photosynthetic and non-photosynthetic sulfur-oxidizing bacteria. Green sulfur bacteria and purple sulfur bacteria carry out anoxygenic photosynthesis with reduced sulfur compounds such as sulfide and elemental sulfur, as well as thiosulfate (in some species with the SOX system), as the electron donor for photoautotrophic growth. In some chemolithoautotrophic sulfur oxidizers (such as Thiobacillus denitrificans), it has been suggested that dissimilatory sulfur reduction enzymes operate in the reverse direction, forming a sulfur oxidation pathway from sulfite to APS and then to sulfate.

Cysteine biosynthesis, serine => cysteine (module M00021, complete in this genome)
(1) L-Serine => O-Acetyl-L-serine. L-Serine + Acetyl-CoA <=> O-Acetyl-L-serine + CoA (R00586, EC 2.3.1.30). Catalysed by serine O-acetyltransferase: CKY39_18570, cysE (CKY39_23165).
(2) O-Acetyl-L-serine + Hydrogen sulfide => L-Cysteine. O-Acetyl-L-serine + Hydrogen sulfide <=> L-Cysteine + Acetate (R00897, EC 2.5.1.47). Catalysed by cysteine synthase: cysK (CKY39_04305).

Assimilatory sulfate reduction, sulfate => H2S (module M00176, partly present)
(1) Sulfate <=> Adenylyl sulfate. ATP + Sulfate <=> Diphosphate + Adenylyl sulfate (R00529, EC 2.7.7.4). Catalysed by sulfate adenylyltransferase subunit 1: CKY39_18835; sulfate adenylyltransferase subunit 2: CKY39_18830.
(2) Adenylyl sulfate => 3'-Phosphoadenylyl sulfate. Reaction R00509. No gene is listed for this step.
(3) 3'-Phosphoadenylyl sulfate => Sulfite. Thioredoxin + 3'-Phosphoadenylyl sulfate <=> Thioredoxin disulfide + Sulfite + Adenosine 3',5'-bisphosphate (R02021, EC 1.8.4.8). Catalysed by phosphoadenosine phosphosulfate reductase: CKY39_18825.
(4) Sulfite <=> Hydrogen sulfide. Hydrogen sulfide + 3 NADP+ + 3 H2O <=> Sulfite + 3 NADPH + 3 H+ (R00858, EC 1.8.1.2). Catalysed by sulfite reductase (NADPH) flavoprotein alpha-component: CKY39_12545, CKY39_23700; sulfite reductase (NADPH) hemoprotein beta-component: CKY39_18815.

Dimethylsulfoniopropionate (DMSP) degradation, demethylation pathway, DMSP => methanethiol (module M00990, partly present)
(1) S,S-Dimethyl-beta-propiothetin => 3-(Methylthio)propanoate. Reaction R10333. No gene is listed for this step.
(2) 3-(Methylthio)propanoate => 3-(Methylthio)propanoyl-CoA. ATP + 3-(Methylthio)propanoate + CoA <=> AMP + Diphosphate + 3-(Methylthio)propanoyl-CoA (R10820, EC 6.2.1.44). Catalysed by 3-(methylthio)propionyl---CoA ligase: CKY39_10710, CKY39_17510, CKY39_28565.
(3) 3-(Methylthio)propanoyl-CoA => 3-(Methylthio)acryloyl-CoA. 3-(Methylthio)propanoyl-CoA + Acceptor <=> 3-(Methylthio)acryloyl-CoA + Reduced acceptor (R11130, EC 1.3.99.41). Catalysed by 3-(methylsulfanyl)propanoyl-CoA dehydrogenase: CKY39_04015, CKY39_13520.
(4) 3-(Methylthio)acryloyl-CoA => Methanethiol + Acetaldehyde. 3-(Methylthio)acryloyl-CoA + 2 H2O <=> Acetaldehyde + Methanethiol + CoA + CO2 (R10936, EC 4.2.1.155). Catalysed by (methylthio)acryloyl-CoA hydratase: CKY39_14475, CKY39_27680.

Further reactions
Thiosulfate => Sulfate. Thiosulfate + 5 H2O + 8 Ferricytochrome c <=> 2 Sulfate + 8 Ferrocytochrome c + 10 H+ (R10151). Catalysed by L-cysteine S-thiosulfotransferase: soxA (CKY39_30925); L-cysteine S-thiosulfotransferase: soxX (CKY39_30920); S-sulfosulfanyl-L-cysteine sulfohydrolase: soxB (CKY39_30915); sulfane dehydrogenase subunit SoxC: soxC (CKY39_30945); sulfur-oxidizing protein SoxY: soxY (CKY39_30935); sulfur-oxidizing protein SoxZ: soxZ (CKY39_30930); S-disulfanyl-L-cysteine oxidoreductase SoxD: CKY39_30940.
O-Succinyl-L-homoserine + Hydrogen sulfide => Succinate + L-Homocysteine. O-Succinyl-L-homoserine + Hydrogen sulfide <=> L-Homocysteine + Succinate (R01288, EC 2.5.1.-). Catalysed by O-succinylhomoserine sulfhydrylase: CKY39_24620.
Thiosulfate => Sulfite. Thiosulfate + Cyanide ion <=> Sulfite + Thiocyanate (R01931, EC 2.8.1.1). Catalysed by thiosulfate/3-mercaptopyruvate sulfurtransferase: CKY39_09785, CKY39_16870.
L-Homoserine => O-Succinyl-L-homoserine. Succinyl-CoA + L-Homoserine <=> CoA + O-Succinyl-L-homoserine (R01777, EC 2.3.1.46). Catalysed by homoserine O-acetyltransferase/O-succinyltransferase: CKY39_00740, CKY39_08210, CKY39_32965.
Alkanesulfonate => Sulfite. Alkanesulfonate + Reduced FMN + Oxygen <=> Aldehyde + FMN + Sulfite + H2O (R07210, EC 1.14.14.5). Catalysed by FMN reductase: ssuE (CKY39_18625); alkanesulfonate monooxygenase: CKY39_09280, ssuD (CKY39_18610).
Methanesulfonic acid => Sulfite. Methanesulfonic acid + Reduced FMN + Oxygen <=> FMN + Sulfite + H2O + Formaldehyde (R10206, EC 1.14.14.34, 1.14.14.5). Catalysed by FMN reductase: ssuE; alkanesulfonate monooxygenase: CKY39_09280, ssuD.

Other genes on the map
CKY39_18460: sulfate ABC transporter substrate-binding protein [K02048]
CKY39_18630: sulfate transporter subunit [K23163]
cysT (CKY39_18455): sulfate ABC transporter permease subunit CysT [K02046]
cysW (CKY39_18450): sulfate ABC transporter permease subunit CysW [K02047]
CKY39_18445: sulfate ABC transporter ATP-binding protein [K02045; EC 7.3.2.3]
CKY39_04920: nitrate ABC transporter substrate-binding protein [K15553]
CKY39_09265: nitrate ABC transporter substrate-binding protein [K15553]
CKY39_09275: sulfonate ABC transporter substrate-binding protein [K15553]
CKY39_09290: ABC transporter substrate-binding protein [K15553]
CKY39_09310: sulfonate ABC transporter substrate-binding protein [K15553]
CKY39_18520: sulfonate ABC transporter substrate-binding protein [K15553]
CKY39_18600: aliphatic sulfonate ABC transporter substrate-binding protein [K15553]
CKY39_18615: sulfonate ABC transporter substrate-binding protein [K15553]
CKY39_18620: sulfonate ABC transporter substrate-binding protein [K15553]
CKY39_19325: ABC transporter substrate-binding protein [K15553]
CKY39_04930: ABC transporter permease [K15554]
CKY39_09295: sulfonate ABC transporter permease [K15554]
CKY39_18605: ABC transporter permease [K15554]
CKY39_19315: ABC transporter permease [K15554]
CKY39_04925: sulfonate ABC transporter ATP-binding protein [K15555; EC 7.6.2.14]
CKY39_09300: ABC transporter [K15555; EC 7.6.2.14]
CKY39_18595: sulfonate ABC transporter ATP-binding protein [K15555; EC 7.6.2.14]
CKY39_19320: mannosyltransferase [K15555; EC 7.6.2.14]

Compounds on the reference map, across all species
Acetate; Succinate; 3'-Phosphoadenylyl sulfate; Adenosine 3',5'-bisphosphate; Sulfate; L-Serine; L-Methionine; Acetaldehyde; Sulfur; Sulfite; L-Cysteine; L-Homocysteine; Adenylyl sulfate; Taurine; L-Homoserine; Hydrogen sulfide; Thiosulfate; Methanethiol; Acrylic acid; Dimethyl sulfide; Propenoyl-CoA; O-Acetyl-L-serine; 3-Hydroxypropanoate; O-Succinyl-L-homoserine; 4-Methylthio-2-oxobutanoic acid; Trithionate; Tetrathionate; S-Methyl-L-methionine; 2-(Methylthio)ethanesulfonate; S,S-Dimethyl-beta-propiothetin; 3-(Methylthio)propanoate; Dimethyl sulfone; Dimethyl sulfoxide; Methanesulfonic acid; Alkanesulfonate; S-Sulfanylglutathione; Polysulfide; 3-(Methylthio)propanoyl-CoA; 3-(Methylthio)acryloyl-CoA; (2R)-2-Hydroxy-4-(methylsulfanyl)butanoate; (2R)-4-(Dimethylsulfaniumyl)-2-hydroxybutanoate; Protein-trisulfide; 3-Aminopropyl(dimethyl)sulfanium; 3-Dimethylsulfoniopropionaldehyde

Modules complete in this genome
Cysteine biosynthesis, serine => cysteine (M00021)
Sulfur oxidation, SOX system, thiosulfate => sulfate (M00595)

Related pathways
Glycine, serine and threonine metabolism; Cysteine and methionine metabolism; Propanoate metabolism; Methane metabolism; Other carbon fixation pathways
